L-cysteine biosynthesis in Cephalotus follicularis

Class: Amino-acid biosynthesis. Proteins placed by automatic annotation (unreviewed entries).

Sub-pathway: L-cysteine from L-serine
Step 1 of 2: serine O-acetyltransferase (EC 2.3.1.30). Genes: CFOL_v3_11807 (A0A1Q3BKB9)
  L-serine + acetyl-CoA = O-acetyl-L-serine + CoA [RHEA:24560]

Not placed at a step:
Other members. Genes: CFOL_v3_03399 (A0A1Q3AVW2), CFOL_v3_28260 (A0A1Q3CXM0), CFOL_v3_32886 (A0A1Q3DAJ8)
